EMBL GEMs Oceanibaculum indicum P24: Alternate Carbon Metabolism
Organism: Oceanibaculum indicum P24
84 reactions and 70 genes.
The model file names no subsystems; reactions are grouped by the subsystem or pathway that their identifiers have in BiGG, VMH, KEGG or MetaCyc, so a group may be only a fragment of its pathway.

1. 2hh24dd hydratase
   H2O + 2-Hydroxyhepta-2-4-dienedioate → 2,4-Dihydroxyhept-2-enedioate  (cytosol)

2. 2,4-dihydroxyhept-2-ene-1,7-dioic acid aldolase, EC 4.1.2.52
   2,4-Dihydroxyhept-2-enedioate → Pyruvate + Succinic semialdehyde  (cytosol)
   Genes: WP_008943786.1

3. Methylisocitrate lyase, EC 4.1.3.30
   Methylisocitrate ⇌ Pyruvate + Succinate  (cytosol)
   Genes: WP_008944183.1 or WP_008945084.1

4. 3-oxoacid CoA-transferase (Succinyl-CoA: 3-methylbutanoate)
   Succinyl-CoA + 3-Methylbutanoic acid ⇌ Succinate + Isovaleryl-CoA  (cytosol)
   Genes: WP_008944612.1

5. 4-methyl-2-oxopentaoate dehydrogenase (ferredoxin)
   4-Methyl-2-oxopentanoate + CoA + Ferredoxin (oxidized form 4:2) ⇌ CO2 + H+ + Isovaleryl-CoA + Ferredoxin (reduced form 4:2)  (cytosol)

6. Pyruvate synthase
   2-Oxobutanoate + CoA + Ferredoxin (oxidized form 4:2) ⇌ CO2 + H+ + Propanoyl-CoA + Ferredoxin (reduced form 4:2)  (cytosol)

7. 3-methyl-2-oxopentanoate dehydrogenase (ferredoxin)
   (S)-3-Methyl-2-oxopentanoate + CoA + Ferredoxin (oxidized form 4:2) ⇌ CO2 + H+ + 2-Methylbutanoyl-CoA + Ferredoxin (reduced form 4:2)  (cytosol)

8. 2-methylcitrate synthase, EC 2.3.3.5
   H2O + Oxaloacetate + Propanoyl-CoA → 2-Methylcitrate + CoA + H+  (cytosol)
   Genes: WP_008945083.1

9. 2-methylcitrate dehydratase, EC 4.2.1.79
   2-Methylcitrate → Cis-2-Methylaconitate + H2O  (cytosol)
   Genes: WP_008945082.1

10. 2-methylisocitrate dehydratase, EC 4.2.1.99
   Cis-2-Methylaconitate + H2O ⇌ Methylisocitrate  (cytosol)
   Genes: WP_040708026.1

11. Propanoyl-CoA: succinate CoA-transferase, EC 2.8.3.1
   Propanoyl-CoA + Succinate → Propionate (n-C3:0) + Succinyl-CoA  (cytosol)
   Genes: WP_008944612.1

12. Acetate-CoA ligase (ADP-forming), EC 6.2.1.13
   ATP + CoA + Propionate (n-C3:0) → ADP + Phosphate + Propanoyl-CoA  (cytosol)
   Genes: WP_008945203.1

13. Methylmalonyl-CoA mutase, EC 5.4.99.2
   Succinyl-CoA → (R)-Methylmalonyl-CoA  (cytosol)

14. Methylmalonyl-CoA epimerase, EC 5.1.99.1
   (R)-Methylmalonyl-CoA ⇌ (S)-Methylmalonyl-CoA  (cytosol)
   Genes: WP_008943630.1 or WP_008944613.1

15. Methylmalonyl-CoA decarboxylase, EC 4.1.1.9
   H+ + (S)-Methylmalonyl-CoA → CO2 + Propanoyl-CoA  (cytosol)

16. 3-hydroxycinnamate hydroxylase, EC 1.14.13.127
   3-hydroxycinnamic acid + H+ + NADH + O2 → 2,3-dihydroxicinnamic acid + H2O + NAD+  (cytosol)

17. 2,3-dihydroxycinnamate 1,2-dioxygenase, EC 1.13.11.16
   2,3-dihydroxicinnamic acid + O2 → H+ + 2-hydroxy-6-ketononatrienedioate  (cytosol)

18. 2-hydroxy-6-ketononotrienedioate hydrolase, EC 3.7.1.14
   H2O + 2-hydroxy-6-ketononatrienedioate → Fumarate + H+ + 2-Oxopent-4-enoate  (cytosol)
   Genes: WP_008945860.1

19. 2-oxopent-4-enoate hydratase, EC 4.2.1.80
   H2O + 2-Oxopent-4-enoate → 4-Hydroxy-2-oxopentanoate  (cytosol)
   Genes: WP_008943389.1

20. 5-dehydro-D-gluconate reductase, EC 1.1.1.69
   5-Dehydro-D-gluconate + H+ + NADPH ⇌ D-Gluconate + NADP+  (cytosol)
   Genes: WP_008944219.1

21. Arabinose-5-phosphate isomerase, EC 5.3.1.13
   D-Ribulose 5-phosphate ⇌ D-Arabinose 5-phosphate  (cytosol)
   Genes: WP_008945017.1

22. N-acetylmuramate 6-phosphate hydrolase, EC 4.2.1.126
   N-acetylmuramate 6-phosphate + H2O → N-Acetyl-D-glucosamine 6-phosphate + D-Lactate  (cytosol)

23. Alcohol dehydrogenase (glycerol), EC 1.1.1.72
   D-Glyceraldehyde + H+ + NADH ⇌ Glycerol + NAD+  (cytosol)
   Genes: WP_008943753.1 or WP_008945439.1

24. Glycerol kinase, EC 2.7.1.30
   ATP + Glycerol → ADP + Glycerol 3-phosphate + H+  (cytosol)
   Genes: WP_008943010.1

25. Glycerol-3-phosphate dehydrogenase (NADP), EC 1.1.1.94
   Glycerol 3-phosphate + NADP+ ⇌ Dihydroxyacetone phosphate + H+ + NADPH  (cytosol)
   Genes: WP_008944771.1

26. Tagatose-bisphosphate aldolase, EC 4.1.2.40
   D-Tagatose 1,6-biphosphate ⇌ Dihydroxyacetone phosphate + Glyceraldehyde 3-phosphate  (cytosol)

27. Alcohol dehydrogenase (butanol), EC 1.1.1, 1.1.1.-
   NAD+ + Butanol ⇌ Butanal + H+ + NADH  (cytosol)
   Genes: WP_008943753.1

28. Allantoate amidohydrolase, EC 3.5.3.9
   Allantoate + 2 H+ + 2 H2O → CO2 + 2 Ammonium + (-)-Ureidoglycolate  (cytosol)

29. Altronate hydrolase, EC 4.2.1.7
   D-Altronate → 2-Dehydro-3-deoxy-D-gluconate + H2O  (cytosol)
   Genes: WP_008943201.1

30. 2-dehydro-3-deoxygluconokinase, EC 2.7.1.45
   2-Dehydro-3-deoxy-D-gluconate + ATP → 2-Dehydro-3-deoxy-D-gluconate 6-phosphate + ADP + H+  (cytosol)
   Genes: WP_008943945.1

31. L-fucose isomerase, EC 5.3.1.3
   D Arabinose ⇌ D-Ribulose  (cytosol)
   Genes: WP_008943196.1

32. L-arabinose isomerase, EC 5.3.1.4
   L-Arabinose ⇌ L-Ribulose  (cytosol)

33. L-ribulokinase (L-ribulose), EC 2.7.1.16
   ATP + L-Ribulose → ADP + H+ + L-Ribulose 5-phosphate  (cytosol)

34. L-ribulose-phosphate 4-epimerase, EC 5.1.3.4
   L-Ribulose 5-phosphate ⇌ D-Xylulose 5-phosphate  (cytosol)
   Genes: WP_008944283.1

35. Arginine deiminase, EC 3.5.3.6
   L-Arginine + H2O → L-Citrulline + Ammonium  (cytosol)
   Genes: WP_008944151.1

36. 3,5-cyclic-nucleotide phosphodiesterase
   H2O + Cyclic diguanosine monophosphate → H+ + 5-Phosphoguanylyl(3->5)guanosine  (cytosol)
   Genes: WP_008943506.1 or WP_008944239.1 or WP_008944970.1 or WP_008945852.1 or WP_008946009.1

37. Cytidine hydrolase, EC 3.2.2.8
   Cytidine + H2O → Cytosine + D-Ribose  (cytosol)

38. Ribokinase, EC 2.7.1.15
   ATP + D-Ribose → ADP + H+ + Alpha-D-Ribose 5-phosphate  (cytosol)
   Genes: WP_008943130.1

39. D(-)-tartrate dehydratase, EC 4.2.1.81
   D-tartrate → H2O + Oxaloacetate  (cytosol)
   Genes: WP_008942836.1

40. Formyl-CoA Transferase, EC 2.8.3.16
   Formyl-CoA + Oxalate ⇌ Formate + Oxalyl-CoA  (cytosol)
   Genes: WP_008942761.1 or WP_008943387.1 or WP_008945413.1

41. Glycerol-2-phosphate phosphatase, EC 3.1.3.19
   Glycerol 2-phosphate + H2O → Glycerol + Phosphate  (cytosol)
   Genes: WP_008944944.1

42. Galactarate dehydratase, EC 4.2.1.42
   D-Galactarate → 5-Dehydro-4-deoxy-D-glucarate + H2O  (cytosol)
   Genes: WP_008943201.1 or WP_008945724.1

43. 5-dehydro-4-deoxyglucarate aldolase, EC 4.1.2.20
   5-Dehydro-4-deoxy-D-glucarate → 2-Hydroxy-3-oxopropanoate + Pyruvate  (cytosol)
   Genes: WP_008943786.1

44. Hydroxypyruvate isomerase, EC 5.3.1.22
   Hydroxypyruvate ⇌ 2-Hydroxy-3-oxopropanoate  (cytosol)
   Genes: WP_008943968.1

45. Tartronate semialdehyde reductase, EC 1.1.1.60
   2-Hydroxy-3-oxopropanoate + H+ + NADH ⇌ (R)-Glycerate + NAD+  (cytosol)
   Genes: WP_008944072.1 or WP_008944358.1

46. L-galactonate oxidoreductase, EC 1.1.1.
   L-Galactonate + NAD+ → H+ + NADH + D-Tagaturonate  (cytosol)
   Genes: WP_008944434.1

47. Tagaturonate reductase, EC 1.1.1.58
   D-Altronate + NAD+ ⇌ H+ + NADH + D-Tagaturonate  (cytosol)

48. Galactitol-1-phosphate dehydrogenase, EC 1.1.1.251, 1.1.1.
   Galactitol 1-phosphate + NAD+ ⇌ H+ + NADH + D-Tagatose 6-phosphate  (cytosol)

49. Phosphofructokinase, EC 2.7.1.56
   ATP + D-Tagatose 6-phosphate → ADP + H+ + D-Tagatose 1,6-biphosphate  (cytosol)
   Genes: WP_008945329.1

50. Hydroxypyruvate reductase (NADH), EC 1.1.1.81
   H+ + Hydroxypyruvate + NADH → (R)-Glycerate + NAD+  (cytosol)
   Genes: WP_008943066.1 or WP_008943891.1 or WP_008944143.1 or WP_008945796.1

51. Hydroxypyruvate reductase (NADPH), EC 1.1.1.81
   H+ + Hydroxypyruvate + NADPH → (R)-Glycerate + NADP+  (cytosol)
   Genes: WP_008944143.1

52. L-idonate 5-dehydrogenase, EC 1.1.1.366
   5-Dehydro-D-gluconate + H+ + NADH ⇌ L-Idonate + NAD+  (cytosol)
   Genes: WP_008944307.1

53. L-indonate 5-dehydrogenase (NADP), EC 1.1.1.264
   5-Dehydro-D-gluconate + H+ + NADPH → L-Idonate + NADP+  (cytosol)
   Genes: WP_008944307.1

54. Lactaldehyde dehydrogenase, EC 1.2.1.22
   H2O + L-Lactaldehyde + NAD+ → 2 H+ + L-Lactate + NADH  (cytosol)
   Genes: WP_008945439.1

55. Lacaldehyde reductase (S-propane-1,2-diol forming), EC 1.1.1.77
   H+ + L-Lactaldehyde + NADH ⇌ (S)-Propane-1,2-diol + NAD+  (cytosol)
   Genes: WP_008943753.1

56. Malate decarboxylating oxidoreductase (decarboxylating), EC 1.1.1.83
   D-Malate + NAD+ → CO2 + NADH + Pyruvate  (cytosol)
   Genes: WP_008943713.1 or WP_008945787.1

57. Maltodextrin glucosidase (maltoheptaose), EC 3.2.1.20
   H2O + Maltoheptaose → D-Glucose + Maltohexaose  (cytosol)
   Genes: WP_008944772.1

58. Maltodextrin glucosidase (maltohexaose), EC 3.2.1.20
   H2O + Maltohexaose → D-Glucose + Maltopentaose  (cytosol)
   Genes: WP_008944772.1

59. Maltodextrin glucosidase (maltopentaose), EC 3.2.1.74
   H2O + Maltopentaose → D-Glucose + Maltotetraose  (cytosol)
   Genes: WP_008944772.1

60. Maltodextrin glucosidase (maltotetraose)
   H2O + Maltotetraose → D-Glucose + Maltotriose  (cytosol)
   Genes: WP_008944772.1

61. Maltodextrin glucosidase (maltotriose), EC 3.2.1.20
   H2O + Maltotriose → D-Glucose + Maltose  (cytosol)
   Genes: WP_008944772.1

62. Phenylacetate-CoA ligase, EC 6.2.1.30
   ATP + CoA + Phenylacetic acid → AMP + Phenylacetyl-CoA + Diphosphate  (cytosol)
   Genes: WP_008943415.1

63. Ring 1,2-phenylacetyl-CoA epoxidase (NADPH)
   H+ + NADPH + O2 + Phenylacetyl-CoA → H2O + NADP+ + Ring 1,2-epoxyphenylacetyl-CoA  (cytosol)

64. Ring 1,2-epoxyphenylacetyl-CoA isomerase (oxepin-CoA forming)
   Ring 1,2-epoxyphenylacetyl-CoA ⇌ 2-oxepin-2(3H)-ylideneacetyl-CoA  (cytosol)
   Genes: WP_008945866.1

65. Oxepin-CoA hydrolase/ 3-oxo-5,6-dehydrosuberyl-CoA semialdehyde dehydrogenase (NADP+)
   2-oxepin-2(3H)-ylideneacetyl-CoA + 2 H2O + NADP+ → 3-oxo-5,6-dehydrosuberyl-CoA + 2 H+ + NADPH  (cytosol)
   Genes: WP_008945786.1

66. 3-oxo-5,6-dehydrosuberyl-CoA thiolase, EC 2.3.1.223
   3-oxo-5,6-dehydrosuberyl-CoA + CoA → 2,3-dehydroadipyl-CoA + Acetyl-CoA  (cytosol)
   Genes: WP_008944853.1 and WP_008945866.1

67. 2,3-dehydroadipyl-CoA hydratase, EC 4.2.1.17
   2,3-dehydroadipyl-CoA + H2O ⇌ (3S)-3-Hydroxyadipyl-CoA  (cytosol)
   Genes: WP_008942884.1

68. 3-hydroxyadipyl-CoA dehydrogenase (NAD+), EC 1.1.1.35
   (3S)-3-Hydroxyadipyl-CoA + NAD+ ⇌ H+ + NADH + 3-Oxoadipyl-CoA  (cytosol)

69. Phosphoglycolate phosphatase, EC 3.1.3.18
   2-Phosphoglycolate + H2O → Glycolate + Phosphate  (cytosol)
   Genes: WP_008945322.1 or WP_008945979.1

70. Glycolate oxidase
   Glycolate + Ubiquinone-8 → Glyoxylate + Ubiquinol-8  (cytosol)
   Genes: (WP_008945897.1 and WP_008945898.1) or (WP_008945897.1 and WP_008945898.1 and WP_008945899.1)

71. Glycolate oxidase
   Glycolate + Menaquinone 8 → Glyoxylate + Menaquinol 8  (cytosol)
   Genes: (WP_008945897.1 and WP_008945898.1) or (WP_008945897.1 and WP_008945898.1 and WP_008945899.1)

72. Glycolate oxidase
   2-Demethylmenaquinone 8 + Glycolate → 2-Demethylmenaquinol 8 + Glyoxylate  (cytosol)
   Genes: (WP_008945897.1 and WP_008945898.1) or (WP_008945897.1 and WP_008945898.1 and WP_008945899.1)

73. Phosphomannomutase, EC 5.4.2.8
   D-Mannose 1-phosphate ⇌ D-Mannose 6-phosphate  (cytosol)
   Genes: WP_008945333.1

74. Mannose 6-phosphate phosphatase
   H2O + D-Mannose 6-phosphate → D-Mannose + Phosphate  (cytosol)
   Genes: WP_008945853.1

75. Hexokinase (D-mannose:ATP), EC 2.7.1.7
   ATP + D-Mannose → ADP + H+ + D-Mannose 6-phosphate  (cytosol)

76. Sucrose hydrolyzing enzyme, EC 3.2.1.48
   H2O + Sucrose → D-Fructose + D-Glucose  (cytosol)
   Genes: WP_008944772.1

77. Hexokinase (D-fructose:ATP), EC 2.7.1.4
   ATP + D-Fructose → ADP + D-Fructose 6-phosphate + H+  (cytosol)
   Genes: WP_008944468.1

78. Trehalose-6-phosphate hydrolase, EC 3.2.1.93
   H2O + Alpha,alpha'-Trehalose 6-phosphate → D-Glucose 6-phosphate + D-Glucose  (cytosol)
   Genes: WP_008944772.1

79. Alpha,alpha-trehalase, EC 3.2.1.28
   H2O + Trehalose → 2 D-Glucose  (cytosol)

80. UDPglucose 4-epimerase, EC 5.1.3.2
   UDPglucose ⇌ UDPgalactose  (cytosol)
   Genes: WP_008942672.1 or WP_008942891.1 or WP_008943293.1 or WP_008945013.1 or WP_008945839.1 or WP_008946190.1

81. Gamma-glutamyl-gamma aminobutyric acid dehydrogenase, EC 1.2.1.-
   Gamma-glutamyl-gamma-butyraldehyde + H2O + NADP+ ⇌ Gamma-glutamyl-gamma aminobutyric acid + 2 H+ + NADPH  (cytosol)

82. Gamma-glutamyl-gamma-aminobutyric acid hydrolase, EC 3.5.1.94
   Gamma-glutamyl-gamma aminobutyric acid + H2O → 4-Aminobutanoate + L-Glutamate  (cytosol)
   Genes: WP_008943280.1

83. Gamma glutamyl putrescine synthase, EC 6.3.1.11
   ATP + L-Glutamate + Putrescine → ADP + Gamma-glutamyl-putrescine + H+ + Phosphate  (cytosol)
   Genes: WP_008945007.1

84. Gamma glutamyl putrescine oxidase
   Gamma-glutamyl-putrescine + H2O + O2 → Gamma-glutamyl-gamma-butyraldehyde + Hydrogen peroxide + Ammonium  (cytosol)
   Genes: WP_008945008.1

Genes: WP_008944219.1, WP_008945017.1, WP_008945203.1, WP_008943753.1, WP_008945439.1, WP_008943201.1, WP_008943196.1, WP_008944151.1, WP_008943506.1, WP_008944239.1, WP_008944970.1, WP_008945852.1, WP_008946009.1, WP_008943945.1, WP_008942884.1, WP_008943786.1, WP_008942836.1, WP_008942761.1, WP_008943387.1, WP_008945413.1, WP_008944944.1, WP_008944771.1, WP_008945724.1, WP_008944434.1, WP_008943280.1, WP_008945008.1, WP_008945007.1, WP_008945897.1, WP_008945898.1, WP_008945899.1, WP_008943010.1, WP_008944468.1, WP_008945860.1, WP_008943968.1, WP_008943066.1, WP_008943891.1, WP_008944143.1, WP_008945796.1, WP_008944307.1, WP_008943713.1, WP_008945787.1, WP_008945082.1, WP_008944183.1, WP_008945084.1, WP_008945083.1, WP_040708026.1, WP_008944772.1, WP_008943630.1, WP_008944613.1, WP_008945853.1, WP_008944612.1, WP_008943389.1, WP_008945786.1, WP_008944853.1, WP_008945866.1, WP_008943415.1, WP_008945329.1, WP_008945322.1, WP_008945979.1, WP_008945333.1, WP_008943130.1, WP_008944283.1, WP_008944072.1, WP_008944358.1, WP_008942672.1, WP_008942891.1, WP_008943293.1, WP_008945013.1, WP_008945839.1, WP_008946190.1